Campylobacter sp. CFSAN093257
=============================

Carbohydrate-active enzymes of this genome, by CAZy family (locus or protein name [GenBank protein]).
Taxonomy ID: 2572075
Lineage: cellular organisms; Bacteria; Pseudomonadati; Campylobacterota; Epsilonproteobacteria; Campylobacterales; Campylobacteraceae; Campylobacter; unclassified Campylobacter
Glycoside Hydrolases (GH) in 3 proteins; GlycosylTransferases (GT) in 26 proteins; Carbohydrate Esterases (CE) in 1 proteins; Carbohydrate-Binding Modules (CBM) in 1 proteins

GH23 (1): FBF12_04675 [QJE43317.1]
GH23+CBM50 (1): FBF12_03445 [QJE43094.1]
GHnc (1): FBF12_08045 [QJE43943.1]
GT2 (7): FBF12_06170 [QJE43588.1]; FBF12_06085 (PglI) [QJE43573.1]; FBF12_06135 [QJE43583.1]; FBF12_07590 [QJE43854.1]; FBF12_07610 [QJE43858.1]; FBF12_07620 [QJE43860.1]; FBF12_06125 [QJE43581.1]
GT2+GT2 (1): FBF12_06120 [QJE43580.1]
GT4 (4): FBF12_06090 (PglH) [QJE43574.1]; FBF12_07580 [QJE43852.1]; FBF12_06080 (PglJ) [QJE43572.1]; FBF12_06070 (PglA) [QJE43570.1]
GT9 (2): FBF12_06110 (WaaC) [QJE43578.1]; FBF12_06175 (WaaF) [QJE43589.1]
GT19 (1): FBF12_01380 [QJE42709.1]
GT28 (1): FBF12_05640 (MurG) [QJE43487.1]
GT30 (1): FBF12_04025 [QJE43198.1]
GT42 (1): FBF12_06140 [QJE43584.1]
GT51 (1): FBF12_02760 [QJE42964.1]
GT66 (1): FBF12_06075 (PglB) [QJE43571.1]
GT82 (1): FBF12_06130 [QJE43582.1]
GT107+GT107 (1): FBF12_07490 [QJE43834.1]
GT119 (2): FBF12_06840 [QJE43717.1]; FBF12_05635 (FtsW) [QJE43486.1]
GTnc (2): FBF12_07005 (PseG) [QJE43745.1]; FBF12_07630 [QJE43862.1]
CE11 (1): FBF12_00655 [QJE42570.1]